phaeogem Aureococcus anophagefferens: inosine-5'-phosphate biosynthesis III
Organism: Aureococcus anophagefferens
4 reactions and 7 genes.

1. IMP 1,2-hydrolase (decyclizing) (IMPCYCLOHYDROLASE-RXN)
   IMP + H2O ⇌ 5-formamido-1-(5-phospho-D-ribosyl)-imidazole-4-carboxamide  (cytosol)
   Genes: EGB12363

2. 5-amino-1-(5-phospho-D-ribosyl)imidazole:carbon-dioxide ligase (RXN0-742)
   5-amino-1-(5-phospho-β-D-ribosyl)imidazole + ATP + hydrogencarbonate → 2 H+ + N5-carboxyaminoimidazole ribonucleotide + ADP + phosphate  (cytosol)
   Genes: EGB09516

3. 1-(5-Phosphoribosyl)-5-amino-4-carboxyimidazole:L-aspartate ligase (SAICARSYN-RXN)
   ATP + 5-amino-1-(5-phospho-D-ribosyl)imidazole-4-carboxylate + L-aspartate → H+ + ADP + phosphate + 5'-phosphoribosyl-4-(N-succinocarboxamide)-5-aminoimidazole  (cytosol)
   Genes: (EGB12040 and EGB09516) or (EGB07422) or (EGB12040)

4. 1-(5'-Phosphoribosyl)-5-amino-4-(N-succinocarboxamide)-imidazole (AICARSYN-RXN)
   5'-phosphoribosyl-4-(N-succinocarboxamide)-5-aminoimidazole → fumarate + 5-amino-1-(5-phospho-D-ribosyl)imidazole-4-carboxamide  (cytosol)
   Genes: (EGB10178) or (EGB12385) or (EGB04391)